(R)-pantothenate biosynthesis in Eoetvoesiella caeni

Class: Cofactor biosynthesis. Proteins placed by automatic annotation (unreviewed entries).

Sub-pathway: (R)-pantoate from 3-methyl-2-oxobutanoate
Step 1 of 2: 3-methyl-2-oxobutanoate hydroxymethyltransferase (EC 2.1.2.11). Genes: panB (DFR37_107100, A0A366H8D6)
  (6R)-5,10-methylene-5,6,7,8-tetrahydrofolate + 3-methyl-2-oxobutanoate + H2O = 2-dehydropantoate + (6S)-5,6,7,8-tetrahydrofolate [RHEA:11824]
Step 2 of 2: 2-dehydropantoate 2-reductase (EC 1.1.1.169). Genes: DFR37_111139 (A0A366H4A9), DFR37_102212 (A0A366HGQ6), DFR37_10187 (A0A366HKX2)
  (R)-pantoate + NADP(+) = 2-dehydropantoate + NADPH + H(+) [RHEA:16233]

Sub-pathway: beta-alanine from L-aspartate
Step 1 of 1: aspartate 1-decarboxylase (EC 4.1.1.11). Genes: panD (DFR37_101461, A0A366HLZ4)
  L-aspartate + H(+) = beta-alanine + CO2 [RHEA:19497]

Sub-pathway: (R)-pantothenate from (R)-pantoate and beta-alanine
Step 1 of 1: pantoate--beta-alanine ligase (AMP-forming) (EC 6.3.2.1). Genes: panC (DFR37_107188, A0A366HAF2)
  (R)-pantoate + beta-alanine + ATP = (R)-pantothenate + AMP + diphosphate + H(+) [RHEA:10912]
